Valine, leucine, and isoleucine metabolism in Erysipelothrix rhusiopathiae ATCC 19414
Subsystem of AGORA2 Erysipelothrix rhusiopathiae ATCC 19414, a genome-scale metabolic model of Erysipelothrix rhusiopathiae ATCC 19414, version 2.01. It holds 7 reactions and 5 genes.

- proton + Pyruvate + Thiamine diphosphate -> Carbon dioxide + Hydroxy ethyl Thiamin diphosphate in the cytosol. pyruvatethiamin diphosphate acetaldehydetransferase (EC 2.2.1.6), encoded by (HMPREF0357_RS04900 or HMPREF0357_RS00140) and (HMPREF0357_RS04895 or HMPREF0357_RS00135). MetaNetX MNXR73600.
- Water + L-leucine + Nicotinamide adenine dinucleotide <-> 4-methyl-2-oxopentanoate + proton + Nicotinamide adenine dinucleotide - reduced + Ammonium in the cytosol. L-leucine:NAD+ oxidoreductase(deaminating) (EC 1.4.1.9), no gene assigned. MetaNetX MNXR93704.
- 4-methyl-2-oxopentanoate + Coenzyme A + Nicotinamide adenine dinucleotide <-> Carbon dioxide + Isovaleryl-CoA + Nicotinamide adenine dinucleotide - reduced in the cytosol. 2-oxoisovalerate dehydrogenase (acylating; 4-methyl-2-oxopentaoate) (EC 1.2.1.25), no gene assigned. MetaNetX MNXR3955.
- S-Acetyldihydrolipoamide + Thiamine diphosphate -> Hydroxy ethyl Thiamin diphosphate + lipoamide in the cytosol. Lipoamide synthase (EC 1.2.4.1), encoded by (HMPREF0357_RS00135 or HMPREF0357_RS04895) and (HMPREF0357_RS00140 or HMPREF0357_RS04900). MetaNetX MNXR79609.
- Water + L-isoleucine + Nicotinamide adenine dinucleotide <-> 3-methyl-2-oxopentanoate + proton + Nicotinamide adenine dinucleotide - reduced + Ammonium in the cytosol. ile-L[c]:nad[c]+ oxidoreductase(deaminating) (EC 1.4.1.9), no gene assigned. MetaNetX MNXR93748.
- 3-methyl-2-oxopentanoate + Coenzyme A + Nicotinamide adenine dinucleotide -> 2-methylbutanoyl-CoA(4-) + Carbon dioxide + Nicotinamide adenine dinucleotide - reduced in the cytosol. 2-oxoisovalerate dehydrogenase (acylating; 3-methyl-2-oxopentanoate) (EC 1.2.1.25), no gene assigned. MetaNetX MNXR79602.
- 2-methylacetoacetyl-CoA(4-) + Coenzyme A -> Acetyl-CoA + Propanoyl-CoA in the cytosol. 2-Methylacetyl-CoA thiolase (EC 2.3.1.16), encoded by HMPREF0357_RS03690. MetaNetX MNXR342.